DTDP-L-rhamnose biosynthesis in Comamonas aquatica DA1877

Class: Carbohydrate biosynthesis. Proteins placed by automatic annotation (unreviewed entries).

Member: dTDP-4-dehydrorhamnose 3,5-epimerase (EC 5.1.3.13). Genes: AX13_17965 (A0A014MEK8)
  dTDP-4-dehydro-6-deoxy-alpha-D-glucose = dTDP-4-dehydro-beta-L-rhamnose [RHEA:16969]
Member: dTDP-4-dehydrorhamnose reductase (EC 1.1.1.133). Genes: AX13_17975 (A0A014NL56)
  dTDP-beta-L-rhamnose + NADP(+) = dTDP-4-dehydro-beta-L-rhamnose + NADPH + H(+) [RHEA:21796]
